Organism: Acidocella aromatica. Proteins placed by automatic annotation (unreviewed entries).

Sub-pathway: L-threonine from L-aspartate
Step 1 of 5: aspartate kinase (EC 2.7.2.4). Genes: HNP71_000009 (A0A840VEX6)
  L-aspartate + ATP = 4-phospho-L-aspartate + ADP [RHEA:23776]
Step 2 of 5: aspartate-semialdehyde dehydrogenase (EC 1.2.1.11). Genes: asd (HNP71_001221, A0A840VNF6)
  L-aspartate 4-semialdehyde + phosphate + NADP(+) = 4-phospho-L-aspartate + NADPH + H(+) [RHEA:24284]
Step 4 of 5: homoserine kinase (EC 2.7.1.39). Genes: thrB (HNP71_000970, A0A840VKF3)
  L-homoserine + ATP = O-phospho-L-homoserine + ADP + H(+) [RHEA:13985]
Step 5 of 5: threonine synthase (EC 4.2.3.1). Genes: HNP71_002221 (A0A840VE13)
  O-phospho-L-homoserine + H2O = L-threonine + phosphate [RHEA:10840]

Not placed at a step:
Other members. Genes: HNP71_002358 (A0A840VE05)

Pathway: L-threonine biosynthesis (amino-acid biosynthesis) in Acidocella aromatica.
